A KEGG organism pathway
Organism: Methanospirillum purgamenti (Prokaryotes > Archaea > Methanobacteriota > Methanospirillum)
Projected from a reference pathway through KEGG orthologs, so not all of it need apply to this organism.

## Genes
* secY (KHC33_15560): preprotein translocase subunit SecY [K03076]
* KHC33_00845: preprotein translocase subunit SecD [K03072]
* KHC33_16335: preprotein translocase subunit SecD [K03072]
* KHC33_00840: protein translocase subunit SecF [K03074]
* KHC33_16340: protein translocase subunit SecF [K03074]
* KHC33_01780: signal recognition particle protein Srp54 [K03106; EC 3.6.5.4]
* ffs (KHC33_15885): signal recognition particle sRNA [K01983]
* ftsY (KHC33_01785): signal recognition particle-docking protein FtsY [K03110]
* KHC33_10075: protein translocase SEC61 complex subunit gamma [K07342]
* KHC33_00075: signal recognition particle protein Srp19 [K03105]
* KHC33_04190: tetratricopeptide repeat protein [K13280; EC 3.4.21.89]
* KHC33_16465: S26 family signal peptidase [K13280; EC 3.4.21.89]

This pathway is Protein export - Methanospirillum purgamenti.
KEGG pathway mrtj03060
Class: Genetic Information Processing > Folding, sorting and degradation

The protein export is the active transport of proteins from the cytoplasm to the exterior of the cell, or to the periplasmic compartment in Gram-negative bacteria. The sec dependent pathway is the general protein export system that transports newly synthesized proteins into or across the cell membrane. The translocation channel is formed from a conserved trimeric membrane protein complex, called the Sec61/SecY complex. The twin-arginine translocation (Tat) pathway is another protein transport system that transports folded proteins in bacteria, archaea, and chloroplasts. Many Tat systems comprise three functionally different membrane proteins, TatA, TatB, and TatC, but TatA and TatE seem to have overlapping functions, with TatA having by far the more important role.
